Organism: Phyllostomus discolor. Proteins placed by automatic annotation (unreviewed entries).

Sub-pathway: glutathione from L-cysteine and L-glutamate
Step 1 of 2: glutamate--cysteine ligase (EC 6.3.2.2). Genes: GCLC (A0A6J2LBJ0)
  L-cysteine + L-glutamate + ATP = gamma-L-glutamyl-L-cysteine + ADP + phosphate + H(+) [RHEA:13285]
Step 2 of 2: glutathione synthase (EC 6.3.2.3). Genes: GSS (A0A6J2MKT8)
  gamma-L-glutamyl-L-cysteine + glycine + ATP = glutathione + ADP + phosphate + H(+) [RHEA:13557]

Not placed at a step:
Other members. Genes: GCLM (A0A6J2LTJ2)

Pathway: glutathione biosynthesis (sulfur metabolism) in Phyllostomus discolor.
